A KEGG organism pathway
Organism: Wielerella bovis (Prokaryotes > Bacteria > Betaproteobacteria > Wielerella)
Derived from the reference map by orthology, which does not show that the pathway is active here.

Reaction sequence 1
1. Pyruvate + Thiamin diphosphate => 2-(alpha-Hydroxyethyl)thiamine diphosphate. Pyruvate + Thiamin diphosphate <=> 2-(alpha-Hydroxyethyl)thiamine diphosphate + CO2 (R00014, EC 1.2.4.1). Catalysed by pyruvate dehydrogenase E1 component: aceE (MIS45_05185).
2. 2-(alpha-Hydroxyethyl)thiamine diphosphate + Enzyme N6-(lipoyl)lysine <=> [Dihydrolipoyllysine-residue acetyltransferase] S-acetyldihydrolipoyllysine + Thiamin diphosphate (R03270, EC 1.2.4.1). Catalysed by pyruvate dehydrogenase E1 component: aceE.
3. [Dihydrolipoyllysine-residue acetyltransferase] S-acetyldihydrolipoyllysine => Acetyl-CoA + Enzyme N6-(dihydrolipoyl)lysine. Acetyl-CoA + Enzyme N6-(dihydrolipoyl)lysine <=> CoA + [Dihydrolipoyllysine-residue acetyltransferase] S-acetyldihydrolipoyllysine (R02569, EC 2.3.1.12). Catalysed by pyruvate dehydrogenase E2 component (dihydrolipoyllysine-residue acetyltransferase): aceF (MIS45_05175).
- Alternative to steps 1-3: Pyruvate => Acetyl-CoA. Pyruvate + CoA + NAD+ <=> Acetyl-CoA + CO2 + NADH + H+ (R00209, EC 1.2.1.104). Catalysed by pyruvate dehydrogenase E1 component: aceE; dihydrolipoyl dehydrogenase: lpdA (MIS45_04615), MIS45_08680; pyruvate dehydrogenase E2 component (dihydrolipoyllysine-residue acetyltransferase): aceF.
4. Enzyme N6-(dihydrolipoyl)lysine <=> Enzyme N6-(lipoyl)lysine. Enzyme N6-(dihydrolipoyl)lysine + NAD+ <=> Enzyme N6-(lipoyl)lysine + NADH + H+ (R07618, EC 1.8.1.4). Catalysed by dihydrolipoyl dehydrogenase: lpdA, MIS45_08680.

Reaction sequence 2
1. Octanoyl-[acp] => [Lipoyl-carrier protein E2]-N6-octanoyl-L-lysine. Octanoyl-[acp] + Lipoyl-carrier protein E2 <=> [Lipoyl-carrier protein E2]-N6-octanoyl-L-lysine + Acyl-carrier protein (R12427, EC 2.3.1.181). Catalysed by lipoyl(octanoyl) transferase: lipB (MIS45_09220).
2. [Lipoyl-carrier protein E2]-N6-octanoyl-L-lysine => Enzyme N6-(dihydrolipoyl)lysine. [Lipoyl-carrier protein E2]-N6-octanoyl-L-lysine + [Fe-S] cluster scaffold protein carrying a [4Fe-4S]2+ cluster + 2 S-Adenosyl-L-methionine + 2 Reduced [2Fe-2S] ferredoxin + 8 H+ <=> Enzyme N6-(dihydrolipoyl)lysine + [Fe-S] cluster scaffold protein + 2 Hydrogen sulfide + 4 Fe2+ + 2 L-Methionine + 2 5'-Deoxyadenosine + 2 Oxidized [2Fe-2S] ferredoxin (R12423, EC 2.8.1.8). Catalysed by lipoyl synthase: lipA (MIS45_09240).
3. From the substrate of step 1: Octanoyl-[acp] => [Glycine cleavage system H]-N6-octanoyl-L-lysine. Octanoyl-[acp] + Glycine cleavage system H <=> [Glycine cleavage system H]-N6-octanoyl-L-lysine + Acyl-carrier protein (R12428, EC 2.3.1.181). Catalysed by lipoyl(octanoyl) transferase: lipB.
4. [Glycine cleavage system H]-N6-octanoyl-L-lysine => Dihydrolipoylprotein. [Glycine cleavage system H]-N6-octanoyl-L-lysine + [Fe-S] cluster scaffold protein carrying a [4Fe-4S]2+ cluster + 2 S-Adenosyl-L-methionine + 2 Reduced [2Fe-2S] ferredoxin + 8 H+ <=> Dihydrolipoylprotein + [Fe-S] cluster scaffold protein + 2 Hydrogen sulfide + 4 Fe2+ + 2 L-Methionine + 2 5'-Deoxyadenosine + 2 Oxidized [2Fe-2S] ferredoxin (R12424, EC 2.8.1.8). Catalysed by lipoyl synthase: lipA.

Further reactions
- Dihydrolipoylprotein <=> Lipoylprotein. Dihydrolipoylprotein + NAD+ <=> Lipoylprotein + NADH + H+ (R03815, EC 1.8.1.4). Catalysed by dihydrolipoyl dehydrogenase: lpdA, MIS45_08680.

Other genes on the map
- gcvH (MIS45_05370): glycine cleavage system protein GcvH [K02437]

This pathway is Lipoic acid metabolism - Wielerella bovis.
KEGG pathway wbo00785
Class: Metabolism > Metabolism of cofactors and vitamins

Modules complete in this genome
- Pyruvate oxidation, pyruvate => acetyl-CoA (M00307)
- Lipoic acid biosynthesis, plants and bacteria, octanoyl-ACP => dihydrolipoyl-E2/H (M00881)
